Base excision repair - Proteus sp. CD3
KEGG pathway prot03410
Organism: Proteus sp. CD3 (Prokaryotes > Bacteria > Enterobacteria > Proteus)
Derived from the reference map by orthology, which does not show that the pathway is active here.
Class: Genetic Information Processing > Replication and repair

Genes
- BTA34_07090: endonuclease III [K10773; EC 3.2.2.-, 4.2.99.18]
- BTA34_11255: uracil-DNA glycosylase [K03648; EC 3.2.2.27]
- BTA34_03150: A/G-specific adenine glycosylase [K03575; EC 3.2.2.31]
- BTA34_17010: DNA-formamidopyrimidine glycosylase [K10563; EC 3.2.2.23, 4.2.99.18]
- BTA34_07690: DNA-3-methyladenine glycosidase [K01247; EC 3.2.2.21]
- BTA34_15570: DNA-3-methyladenine glycosidase [K01246; EC 3.2.2.20]
- BTA34_08965: exodeoxyribonuclease III [K01142; EC 3.1.11.2]
- BTA34_05285: deoxyribonuclease IV [K01151; EC 3.1.21.2]
- BTA34_15425: DNA polymerase I [K02335; EC 2.7.7.7]
- BTA34_11545: single-stranded-DNA-specific exonuclease RecJ [K07462; EC 3.1.-.-]
- ligA (BTA34_10865): DNA ligase (NAD(+)) LigA [K01972; EC 6.5.1.2]
